A KEGG organism pathway
Organism: Stieleria maiorica (Prokaryotes > Bacteria > Planctomycetota > Stieleria)
Genes are placed on KEGG's reference pathway by orthology. The organism may not use every step.

Interactions and regulation (reference wiring, genes placed by orthology)
  Key: -> activation, -| inhibition, => induced expression, =| repressed expression, --- binding, -+- dissociation, ..> indirect effect, -/- lost interaction, ... state change.
  frzE_2/cheA_2/cheA_1 -> cheY_4; cheB3 group (cheB3, cheB, luxQ_3, luxQ_6, cph1_2, luxQ_1) (phosphorylation)
  cheB3 group -> mcp3 (demethylation, inhibition)
  mcp3 -> the complex of cheV/cheW_1/cheW_2 + frzE_2/cheA_2/cheA_1
  cheY_4 ..> the complex of fliN + fliG
  the complex of fliN + fliG ..> pomA
  cheR2_1 group (cheR2_1, cheR2_2, luxQ_3, luxQ_6, cph1_2, luxQ_1) -> mcp3 (methylation, inhibition)
  Mal15_58180 [cheX] -| cheY_4 (dephosphorylation)
  fliN -| cheY_4 (dephosphorylation)
  D-Ribose -> rbsB_2/rbsB_3/rbsB_1

Genes
  mcp3 (Mal15_03670): Methyl-accepting chemotaxis protein 3 [K03406]
  rbsB_2 (Mal15_35200): D-ribose-binding periplasmic protein precursor [K10439]
  rbsB_3 (Mal15_41460): D-ribose-binding periplasmic protein precursor [K10439]
  rbsB_1 (Mal15_07530): D-ribose-binding periplasmic protein precursor [K10439]
  frzE_2 (Mal15_26720): Gliding motility regulatory protein [K03407; EC 2.7.13.3]
  cheA_2 (Mal15_58120): Chemotaxis protein CheA [K03407; EC 2.7.13.3]
  cheA_1 (Mal15_03660): Chemotaxis protein CheA [K03407; EC 2.7.13.3]
  cheV (Mal15_26740): Chemotaxis protein CheV [K03408]
  cheW_1 (Mal15_26760): Chemotaxis protein CheW [K03408]
  cheW_2 (Mal15_58130): Chemotaxis protein CheW [K03408]
  cheY_4 (Mal15_58190): Chemotaxis protein CheY [K03413]
  Mal15_58180: hypothetical protein [K03409]
  cheB3 (Mal15_26710): Chemotaxis response regulator protein-glutamate methylesterase of group 3 operon [K03412; EC 3.1.1.61, 3.5.1.44]
  cheB (Mal15_58160): Chemotaxis response regulator protein-glutamate methylesterase [K03412; EC 3.1.1.61, 3.5.1.44]
  luxQ_3 (Mal15_30000): Autoinducer 2 sensor kinase/phosphatase LuxQ [K13924; EC 2.1.1.80, 3.1.1.61]
  luxQ_6 (Mal15_69980): Autoinducer 2 sensor kinase/phosphatase LuxQ [K13924; EC 2.1.1.80, 3.1.1.61]
  cph1_2 (Mal15_02680): Phytochrome-like protein cph1 [K13924; EC 2.1.1.80, 3.1.1.61]
  luxQ_1 (Mal15_02690): Autoinducer 2 sensor kinase/phosphatase LuxQ [K13924; EC 2.1.1.80, 3.1.1.61]
  cheR2_1 (Mal15_26750): Chemotaxis protein methyltransferase Cher2 [K00575; EC 2.1.1.80]
  cheR2_2 (Mal15_58170): Chemotaxis protein methyltransferase Cher2 [K00575; EC 2.1.1.80]
  fliG (Mal15_16740): Flagellar motor switch protein FliG [K02410]
  fliN (Mal15_25730): Flagellar motor switch protein FliN [K02417]
  pomA (Mal15_16790): Chemotaxis protein PomA [K02556]

This pathway is Bacterial chemotaxis - Stieleria maiorica.
KEGG pathway smam02030
Class: Cellular Processes > Cell motility
